Pathway: Sulfur metabolism - Treponema pallidum subsp. pallidum Nichols
KEGG pathway tpw00920
Organism: Treponema pallidum subsp. pallidum Nichols (Prokaryotes > Bacteria > Spirochaetota > Treponema)
The steps and any description are KEGG's general ones. This genome's genes are matched to them by orthology.
Only part of this genome's gene assignments is listed here.
Class: Metabolism > Energy metabolism

Sulfur is an essential element for life and the metabolism of organic sulfur compounds plays an important role in the global sulfur cycle. Sulfur occurs in various oxidation states ranging from +6 in sulfate to -2 in sulfide (H2S). Sulfate reduction can occur in both an energy consuming assimilatory pathway and an energy producing dissimilatory pathway. The assimilatory pathway, which is found in a wide range of organisms, produces reduced sulfur compounds for the biosynthesis of S-containing amino acids and does not lead to direct excretion of sulfide. In the dissimilatory pathway, which is restricted to obligatory anaerobic bacterial and archaeal lineages, sulfate (or sulfur) is the terminal electron acceptor of the respiratory chain producing large quantities of inorganic sulfide. Both pathways start from the activation of sulfate by reaction with ATP to form adenylyl sulfate (APS). In the assimilatory pathway APS is converted to 3'-phosphoadenylyl sulfate (PAPS) and then reduced to sulfite, and sulfite is further reduced to sulfide by the assimilatory sulfite reductase. In the dissimilatory pathway APS is directly reduced to sulfite, and sulfite is further reduced to sulfide by the dissimilatory sulfite reductase. The capacity for oxidation of sulfur is quite widespread among bacteria and archaea, comprising phototrophs and chemolithoautotrophs. The SOX (sulfur-oxidation) system is a well-known sulfur oxidation pathway and is found in both photosynthetic and non-photosynthetic sulfur-oxidizing bacteria. Green sulfur bacteria and purple sulfur bacteria carry out anoxygenic photosynthesis with reduced sulfur compounds such as sulfide and elemental sulfur, as well as thiosulfate (in some species with the SOX system), as the electron donor for photoautotrophic growth. In some chemolithoautotrophic sulfur oxidizers (such as Thiobacillus denitrificans), it has been suggested that dissimilatory sulfur reduction enzymes operate in the reverse direction, forming a sulfur oxidation pathway from sulfite to APS and then to sulfate.

Reactions:
3'-Phosphoadenylyl sulfate => Adenylyl sulfate. 3'-Phosphoadenylyl sulfate + H2O <=> Adenylyl sulfate + Orthophosphate (R00508, EC 3.1.3.7). Catalysed by bifunctional oligoribonuclease and PAP phosphatase NrnA: TPANIC_0436.
